Organism: Dyella jiangningensis. Proteins placed by automatic annotation (unreviewed entries).

Sub-pathway: pyridoxine 5'-phosphate from D-erythrose 4-phosphate
Step 3 of 5: phosphoserine transaminase (EC 2.6.1.52). Genes: serC (CA260_11950, A0A328P5M5)
  4-(phosphooxy)-L-threonine + 2-oxoglutarate = (R)-3-hydroxy-2-oxo-4-phosphooxybutanoate + L-glutamate [RHEA:16573]
  O-phospho-L-serine + 2-oxoglutarate = 3-phosphooxypyruvate + L-glutamate [RHEA:14329]
Step 4 of 5: 4-hydroxythreonine-4-phosphate dehydrogenase (EC 1.1.1.262). Genes: pdxA (CA260_16990, A0A328P0K3)
  4-(phosphooxy)-L-threonine + NAD(+) = 3-amino-2-oxopropyl phosphate + CO2 + NADH [RHEA:32275]
Step 5 of 5: pyridoxine 5'-phosphate synthase (EC 2.6.99.2). Genes: pdxJ (CA260_00050, A0A328P730)
  3-amino-2-oxopropyl phosphate + 1-deoxy-D-xylulose 5-phosphate = pyridoxine 5'-phosphate + phosphate + 2 H2O + H(+) [RHEA:15265]

Pathway: pyridoxine 5'-phosphate biosynthesis (cofactor biosynthesis) in Dyella jiangningensis.
